Pyridoxal phosphate biosynthesis in Cloacibacterium normanense NRS-1

Genome GCF_003860565.1 (Bacteroidota); 3 of 8 orthologous groups present.

- pdxA, 4-hydroxy-L-threonine phosphate dehydrogenase PdxA (COG1995; EC 1.1.1.262): EB819_RS00230 (WP_069797848.1, 362 aa)
- pdxJ, Pyridoxine 5'-phosphate synthase PdxJ (COG0854; EC 2.6.99.2): EB819_RS07240 (WP_069797005.1, 239 aa)
- pdxH, Pyridoxine/pyridoxamine 5'-phosphate oxidase (COG0259; EC 1.4.3.5): EB819_RS08830 (WP_069798627.1, 214 aa)
Not found in this genome: PdxB (COG1052), dxs (COG1154), pdxK (COG2240), SNZ1 (COG0214), SNZ2 (COG0311)
